A KEGG organism pathway
Organism: Klebsiella variicola DSM 15968 (Prokaryotes > Bacteria > Enterobacteria > Klebsiella)
The steps and any description are KEGG's general ones. This genome's genes are matched to them by orthology.

## Reaction sequence 1
(1) D-Galactose <=> alpha-D-Galactose (R10619, EC 5.1.3.3). Catalysed by aldose 1-epimerase: SP68_22360.
(2) alpha-D-Galactose => alpha-D-Galactose 1-phosphate. ATP + alpha-D-Galactose <=> ADP + alpha-D-Galactose 1-phosphate (R01092, EC 2.7.1.6). Catalysed by galactokinase: SP68_22365.
(3) alpha-D-Galactose 1-phosphate + UDP-glucose <=> UDP-alpha-D-galactose + D-Glucose 1-phosphate. UDP-glucose + alpha-D-Galactose 1-phosphate <=> D-Glucose 1-phosphate + UDP-alpha-D-galactose (R00955, EC 2.7.7.12). Catalysed by UDPglucose--hexose-1-phosphate uridylyltransferase: SP68_22370.
(4) UDP-alpha-D-galactose <=> UDP-glucose. UDP-glucose <=> UDP-alpha-D-galactose (R00291, EC 5.1.3.2). Catalysed by UDP-glucose 4-epimerase: SP68_22375.

## Reaction sequence 2
(1) D-Galactonate => 2-Dehydro-3-deoxy-D-galactonate. D-Galactonate <=> 2-Dehydro-3-deoxy-D-galactonate + H2O (R03033, EC 4.2.1.6). Catalysed by galactonate dehydratase: SP68_04975.
(2) 2-Dehydro-3-deoxy-D-galactonate => 2-Dehydro-3-deoxy-6-phospho-D-galactonate. ATP + 2-Dehydro-3-deoxy-D-galactonate <=> ADP + 2-Dehydro-3-deoxy-6-phospho-D-galactonate (R03387, EC 2.7.1.58). Catalysed by 2-dehydro-3-deoxygalactonokinase: SP68_04985.
(3) 2-Dehydro-3-deoxy-6-phospho-D-galactonate => D-Glyceraldehyde 3-phosphate. 2-Dehydro-3-deoxy-6-phospho-D-galactonate <=> Pyruvate + D-Glyceraldehyde 3-phosphate (R01064, EC 4.1.2.21). Catalysed by 2-dehydro-3-deoxyphosphogalactonate aldolase: SP68_04980.
(4) D-Glyceraldehyde 3-phosphate => 3-Phospho-D-glyceroyl phosphate. D-Glyceraldehyde 3-phosphate + Orthophosphate + NAD+ <=> 3-Phospho-D-glyceroyl phosphate + NADH + H+ (R01061, EC 1.2.1.12). Catalysed by glyceraldehyde 3-phosphate dehydrogenase (phosphorylating): SP68_00915, SP68_25005.
(5) 3-Phospho-D-glyceroyl phosphate => 3-Phospho-D-glycerate. ATP + 3-Phospho-D-glycerate <=> ADP + 3-Phospho-D-glyceroyl phosphate (R01512, EC 2.7.2.3). Catalysed by phosphoglycerate kinase: SP68_10930.

## Further reactions
* D-Tagatose <=> D-Tagatose 6-phosphate. ATP + D-Tagatose <=> ADP + D-Tagatose 6-phosphate (R02927, EC 2.7.1.101). Catalysed by tagatose kinase: SP68_11855.
* D-Tagatose 6-phosphate <=> D-Tagatose 1,6-bisphosphate. D-Tagatose 6-phosphate + ATP <=> D-Tagatose 1,6-bisphosphate + ADP (R03236, EC 2.7.1.11). Catalysed by 6-phosphofructokinase 1: SP68_15080, SP68_15255; 6-phosphofructokinase 2: SP68_04545.
* D-Tagatose 1,6-bisphosphate <=> Glycerone phosphate + D-Glyceraldehyde 3-phosphate (R01069, EC 4.1.2.40). Catalysed by tagatose 1,6-diphosphate aldolase GatY/KbaY: SP68_11865; D-tagatose-1,6-bisphosphate aldolase subunit GatZ/KbaZ: SP68_11885.
* D-Tagatose 6-phosphate <=> D-Tagatose 1,6-bisphosphate. CTP + D-Tagatose 6-phosphate <=> CDP + D-Tagatose 1,6-bisphosphate (R03237, EC 2.7.1.11). Catalysed by 6-phosphofructokinase 1: SP68_15080, SP68_15255; 6-phosphofructokinase 2: SP68_04545.
* D-Tagatose 6-phosphate <=> D-Tagatose 1,6-bisphosphate. UTP + D-Tagatose 6-phosphate <=> UDP + D-Tagatose 1,6-bisphosphate (R03238, EC 2.7.1.11). Catalysed by 6-phosphofructokinase 1: SP68_15080, SP68_15255; 6-phosphofructokinase 2: SP68_04545.
* D-Tagatose 6-phosphate <=> D-Tagatose 1,6-bisphosphate. ITP + D-Tagatose 6-phosphate <=> IDP + D-Tagatose 1,6-bisphosphate (R03239, EC 2.7.1.11). Catalysed by 6-phosphofructokinase 1: SP68_15080, SP68_15255; 6-phosphofructokinase 2: SP68_04545.
* Galactitol => Galactitol 1-phosphate. Galactitol + Protein N(pi)-phospho-L-histidine <=> Galactitol 1-phosphate + Protein histidine (R05570, EC 2.7.1.200). Catalysed by galactitol PTS system EIIA component: SP68_11890; galactitol PTS system EIIB component: SP68_11895; galactitol PTS system EIIC component: SP68_11900.
* Galactitol 1-phosphate => D-Tagatose 6-phosphate. Galactitol 1-phosphate + NAD+ <=> D-Tagatose 6-phosphate + NADH + H+ (R05571, EC 1.1.1.251). Catalysed by galactitol-1-phosphate 5-dehydrogenase: SP68_11905.
* D-Galactose <=> D-Tagatose (R13545, EC 5.3.1.4). Catalysed by L-arabinose isomerase: SP68_18775.
* Lactose => alpha-D-Glucose + D-Galactose. Lactose + H2O <=> alpha-D-Glucose + D-Galactose (R01678, EC 3.2.1.23). Catalysed by beta-galactosidase: lacZ (SP68_01500).
* alpha-D-Glucose <=> alpha-D-Glucose 6-phosphate. ATP + alpha-D-Glucose <=> ADP + alpha-D-Glucose 6-phosphate (R01786, EC 2.7.1.2). Catalysed by glucokinase: SP68_07770.
* Galactan => D-Galactose. Galactan + H2O <=> D-Galactose + Galactan (R01105, EC 3.2.1.23). Catalysed by beta-galactosidase: lacZ; beta-galactosidase: SP68_17160, SP68_20635.
* alpha-D-Galactosyl-(1->3)-1D-myo-inositol <=> D-Galactose + myo-Inositol. alpha-D-Galactosyl-(1->3)-1D-myo-inositol + H2O <=> myo-Inositol + D-Galactose (R01194, EC 3.2.1.22). Catalysed by alpha-galactosidase: SP68_16650; alpha-galactosidase: SP68_15155.
* Raffinose => Sucrose. Raffinose + H2O <=> D-Galactose + Sucrose (R01103, EC 3.2.1.22). Catalysed by alpha-galactosidase: SP68_16650; alpha-galactosidase: SP68_15155.
* Sucrose => D-Glucose + D-Fructose. Sucrose + H2O <=> D-Fructose + D-Glucose (R00801, EC 3.2.1.20, 3.2.1.26). Catalysed by alpha-glucosidase: SP68_20200, SP68_22815; beta-fructofuranosidase: SP68_10435, SP68_21065.
* Raffinose => Melibiose. Raffinose + H2O <=> Melibiose + D-Fructose (R02410, EC 3.2.1.26). Catalysed by beta-fructofuranosidase: SP68_10435, SP68_21065.
* Melibiose => D-Galactose + D-Glucose. Melibiose + H2O <=> D-Galactose + D-Glucose (R01101, EC 3.2.1.22). Catalysed by alpha-galactosidase: SP68_16650; alpha-galactosidase: SP68_15155.
* Stachyose => D-Galactose + Raffinose. Stachyose + H2O <=> Raffinose + D-Galactose (R03634, EC 3.2.1.22). Catalysed by alpha-galactosidase: SP68_16650; alpha-galactosidase: SP68_15155.
* Stachyose => D-Gal alpha 1->6D-Gal alpha 1->6D-Glucose. Stachyose + H2O <=> D-Gal alpha 1->6D-Gal alpha 1->6D-Glucose + D-Fructose (R03635, EC 3.2.1.26). Catalysed by beta-fructofuranosidase: SP68_10435, SP68_21065.
* D-Gal alpha 1->6D-Gal alpha 1->6D-Glucose => Melibiose + D-Galactose. D-Gal alpha 1->6D-Gal alpha 1->6D-Glucose + H2O <=> D-Galactose + Melibiose (R05549, EC 3.2.1.22). Catalysed by alpha-galactosidase: SP68_16650; alpha-galactosidase: SP68_15155.
* D-Glucose 1-phosphate <=> UDP-glucose. UTP + D-Glucose 1-phosphate <=> Diphosphate + UDP-glucose (R00289, EC 2.7.7.9). Catalysed by UTP--glucose-1-phosphate uridylyltransferase: SP68_04645, SP68_06535.
* D-Glucose 1-phosphate <=> alpha-D-Glucose 6-phosphate (R00959, EC 5.4.2.2). Catalysed by phosphoglucomutase: SP68_22120.
* 3-beta-D-Galactosyl-sn-glycerol <=> Glycerol + D-Galactose. 3-beta-D-Galactosyl-sn-glycerol + H2O <=> D-Galactose + Glycerol (R01104, EC 3.2.1.22). Catalysed by alpha-galactosidase: SP68_16650; alpha-galactosidase: SP68_15155.
* Epimelibiose <=> D-Mannose + D-Galactose. Epimelibiose + H2O <=> D-Mannose + D-Galactose (R01329, EC 3.2.1.22). Catalysed by alpha-galactosidase: SP68_16650; alpha-galactosidase: SP68_15155.
* Melibiitol <=> D-Sorbitol + D-Galactose. Melibiitol + H2O <=> D-Sorbitol + D-Galactose (R02926, EC 3.2.1.22). Catalysed by alpha-galactosidase: SP68_16650; alpha-galactosidase: SP68_15155.

## Compounds on the reference map, across all species
UDP-glucose; D-Glucose; UDP-alpha-D-galactose; D-Fructose 6-phosphate; Sucrose; D-Fructose; D-Glucose 1-phosphate; Glycerone phosphate; Glycerol; D-Glyceraldehyde 3-phosphate; D-Galactose; myo-Inositol; D-Mannose; Lactose; alpha-D-Glucose; alpha-D-Galactose 1-phosphate; Raffinose; D-Glyceraldehyde; alpha-D-Glucose 6-phosphate; D-Sorbitol; D-Tagatose; D-Galactonate; alpha-D-Galactose; D-Tagatose 6-phosphate; D-Galactose 6-phosphate; N-Acetyl-D-galactosamine; 2-Dehydro-3-deoxy-D-galactonate; alpha-D-Galactosyl-(1->3)-1D-myo-inositol; 2-Dehydro-3-deoxy-6-phospho-D-galactonate; Stachyose; Galactitol; D-Galactosamine; D-Galactono-1,5-lactone; D-Galactono-1,4-lactone; UDP-alpha-D-galactofuranose; D-Tagatose 1,6-bisphosphate; Lactose 6'-phosphate; Melibiitol; Epimelibiose; 3-beta-D-Galactosyl-sn-glycerol; Melibiose; D-Gal alpha 1->6D-Gal alpha 1->6D-Glucose; Galactan; Galactitol 1-phosphate; N-Acetyl-D-galactosamine 6-phosphate; D-Galactosamine 6-phosphate

This pathway is Galactose metabolism - Klebsiella variicola DSM 15968.
KEGG pathway kvq00052
Class: Metabolism > Carbohydrate metabolism

## Modules complete in this genome
* Galactonate degradation, De Ley-Doudoroff pathway, galactonate => glycerate-3P (M00552)
* Galactose degradation, Leloir pathway, galactose => alpha-D-glucose-1P (M00632)
* UDP-Gal biosynthesis, Gal => UDP-Gal (M00554)

## Related pathways
* Glycolysis / Gluconeogenesis; Pentose phosphate pathway; Pentose and glucuronate interconversions; Fructose and mannose metabolism; Amino sugar and nucleotide sugar metabolism
